EMBL GEMs Roseivivax jejudonensis CECT 8625: Pentose phosphate pathway
Organism: Roseivivax jejudonensis CECT 8625
12 reactions and 10 genes.
The model file names no subsystems; reactions are grouped by the subsystem or pathway that their identifiers have in BiGG, VMH, KEGG or MetaCyc, so a group may be only a fragment of its pathway.

- Sedoheptulose 1,7-bisphosphate <=> Dihydroxyacetone phosphate + D-Erythrose 4-phosphate in the cytosol. Sedoheptulose 1,7-bisphosphate D-glyceraldehyde-3-phosphate-lyase (EC 4.1.2.13), encoded by WP_085790944.1.
- Glyceraldehyde 3-phosphate + Sedoheptulose 7-phosphate <=> D-Erythrose 4-phosphate + D-Fructose 6-phosphate in the cytosol. Transaldolase (EC 2.2.1.2), encoded by WP_085790246.1.
- D-Erythrose 4-phosphate + D-Xylulose 5-phosphate <=> D-Fructose 6-phosphate + Glyceraldehyde 3-phosphate in the cytosol. Transketolase (EC 2.2.1.1), encoded by WP_085791015.1.
- Alpha-D-Ribose 5-phosphate + D-Xylulose 5-phosphate <=> Glyceraldehyde 3-phosphate + Sedoheptulose 7-phosphate in the cytosol. Transketolase (EC 2.2.1.1), encoded by WP_085791015.1.
- D-Glucose 6-phosphate + NADP+ <=> 6-phospho-D-glucono-1,5-lactone + H+ + NADPH in the cytosol. Glucose 6-phosphate dehydrogenase (EC 1.1.1.49), encoded by WP_085791738.1.
- 6-phospho-D-glucono-1,5-lactone + H2O => 6-Phospho-D-gluconate + H+ in the cytosol. 6-phosphogluconolactonase (EC 3.1.1.31), encoded by WP_085791737.1.
- 6-Phospho-D-gluconate => 2-Dehydro-3-deoxy-D-gluconate 6-phosphate + H2O in the cytosol. 6-phosphogluconate dehydratase (EC 4.2.1.12), encoded by WP_085791541.1.
- 2-Dehydro-3-deoxy-D-gluconate 6-phosphate => Glyceraldehyde 3-phosphate + Pyruvate in the cytosol. 2-dehydro-3-deoxy-phosphogluconate aldolase (EC 4.1.2.55), encoded by WP_085791542.1.
- D-Glucose 6-phosphate <=> Beta D glucose 6 phosphate in the cytosol. Glucose 6 phosphate isomerase (EC 5.3.1.9), encoded by WP_085791736.1.
- NADP+ + Beta D glucose 6 phosphate => 6-phospho-D-glucono-1,5-lactone + H+ + NADPH in the cytosol. Beta-D-Glucose-6-phosphate NADP+ 1-oxoreductase (EC 1.1.1.49), encoded by WP_085791738.1.
- Alpha-D-Ribose 5-phosphate <=> D-Ribulose 5-phosphate in the cytosol. Ribose-5-phosphate isomerase (EC 5.3.1.6), encoded by WP_085792188.1.
- D-Ribulose 5-phosphate <=> D-Xylulose 5-phosphate in the cytosol. Ribulose 5-phosphate 3-epimerase (EC 5.1.3.1), encoded by WP_085793204.1.